CTP biosynthesis via salvage pathway in Aedes albopictus

Class: Pyrimidine metabolism. Proteins placed by automatic annotation (unreviewed entries).

Sub-pathway: CTP from cytidine
Step 1 of 3: uridine/cytidine kinase (EC 2.7.1.48). Genes: A0A023ELP2, A0A023EUT9
  cytidine + ATP = CMP + ADP + H(+) [RHEA:24674]
  uridine + ATP = UMP + ADP + H(+) [RHEA:16825]
